Cysteine and methionine metabolism - Rubinisphaera brasiliensis
KEGG pathway pbs00270
Organism: Rubinisphaera brasiliensis (Prokaryotes > Bacteria > Planctomycetota > Rubinisphaera)
Projected from a reference pathway through KEGG orthologs, so not all of it need apply to this organism.
Class: Metabolism > Amino acid metabolism

Cysteine and methionine are sulfur-containing amino acids. Cysteine is synthesized from serine through different pathways in different organism groups. In bacteria and plants, cysteine is converted from serine (via acetylserine) by transfer of hydrogen sulfide. In animals, methionine-derived homocysteine is used as sulfur source and its condensation product with serine (cystathionine) is converted to cysteine. Cysteine is metabolized to pyruvate in multiple routes. Methionine is an essential amino acid, which animals cannot synthesize. In bacteria and plants, methionine is synthesized from aspartate. S-Adenosylmethionine (SAM), synthesized from methionine and ATP, is a methyl group donor in many important transfer reactions including DNA methylation for regulation of gene expression. SAM may also be used to regenerate methionine in the methionine salvage pathway.

Cysteine biosynthesis, serine => cysteine (module M00021, complete in this genome)
(1) L-Serine <=> O-Acetyl-L-serine. L-Serine + Acetyl-CoA <=> O-Acetyl-L-serine + CoA (R00586, EC 2.3.1.30). Catalysed by serine O-acetyltransferase: Plabr_1290.
(2) O-Acetyl-L-serine + Hydrogen sulfide => L-Cysteine. O-Acetyl-L-serine + Hydrogen sulfide <=> L-Cysteine + Acetate (R00897, EC 2.5.1.47). Catalysed by cysteine synthase: Plabr_4780.

Methionine biosynthesis, aspartate => homoserine => methionine (module M00017, partly present)
(1) L-Aspartate => 4-Phospho-L-aspartate. ATP + L-Aspartate <=> ADP + 4-Phospho-L-aspartate (R00480, EC 2.7.2.4). Catalysed by aspartate kinase: Plabr_3561.
(2) 4-Phospho-L-aspartate => L-Aspartate 4-semialdehyde. L-Aspartate 4-semialdehyde + Orthophosphate + NADP+ <=> 4-Phospho-L-aspartate + NADPH + H+ (R02291, EC 1.2.1.11). Catalysed by aspartate-semialdehyde dehydrogenase: Plabr_3483.
(3) L-Aspartate 4-semialdehyde <=> L-Homoserine. L-Homoserine + NAD+ <=> L-Aspartate 4-semialdehyde + NADH + H+ (R01773, EC 1.1.1.3). Catalysed by homoserine dehydrogenase: Plabr_1363. Alternatively: L-Homoserine + NADP+ <=> L-Aspartate 4-semialdehyde + NADPH + H+ (R01775, EC 1.1.1.3). Catalysed by homoserine dehydrogenase: Plabr_1363.
(4) L-Homoserine <=> O-Succinyl-L-homoserine. Succinyl-CoA + L-Homoserine <=> CoA + O-Succinyl-L-homoserine (R01777, EC 2.3.1.46). Catalysed by homoserine O-acetyltransferase/O-succinyltransferase: Plabr_4560.
(5) O-Succinyl-L-homoserine => L-Cystathionine. O-Succinyl-L-homoserine + L-Cysteine <=> L-Cystathionine + Succinate (R03260, EC 2.5.1.48). Catalysed by cystathionine gamma-synthase: Plabr_4376.
(6) From the product of step 3: L-Homoserine => O-Phospho-L-homoserine. Reaction R01771. No gene is listed for this step.
(7) O-Phospho-L-homoserine => L-Cystathionine. Reaction R13363. No gene is listed for this step.
(8) L-Cystathionine => L-Homocysteine. Reaction R01286. No gene is listed for this step.
(9) L-Homocysteine => L-Methionine. 5-Methyltetrahydrofolate + L-Homocysteine <=> Tetrahydrofolate + L-Methionine (R00946, EC 2.1.1.13). Catalysed by 5-methyltetrahydrofolate--homocysteine methyltransferase: Plabr_2290.

Methionine degradation (module M00035, partly present)
(1) L-Methionine => S-Adenosyl-L-methionine. Orthophosphate + Diphosphate + S-Adenosyl-L-methionine <=> ATP + L-Methionine + H2O (R00177, EC 2.5.1.6). Catalysed by S-adenosylmethionine synthetase: Plabr_0653.
(2) S-Adenosyl-L-methionine => S-Adenosyl-L-homocysteine. Reaction R04858. No gene is listed for this step.
(3) S-Adenosyl-L-homocysteine => L-Homocysteine. S-Adenosyl-L-homocysteine + H2O <=> Adenosine + L-Homocysteine (R00192, EC 3.13.2.1). Catalysed by adenosylhomocysteinase: Plabr_2293.
(4) L-Serine + L-Homocysteine => L-Cystathionine. Reaction R01290. No gene is listed for this step.

Further reactions
* 5'-Methylthioadenosine => 5-Methylthio-D-ribose. 5'-Methylthioadenosine + H2O <=> Adenine + 5-Methylthio-D-ribose (R01401, EC 3.2.2.9). Catalysed by adenosylhomocysteine nucleosidase: Plabr_3973.
* S-Methyl-5-thio-D-ribose 1-phosphate <=> S-Methyl-5-thio-D-ribulose 1-phosphate (R04420, EC 5.3.1.23). Catalysed by methylthioribose-1-phosphate isomerase: Plabr_0128.
* S-Adenosyl-L-homocysteine => S-Ribosyl-L-homocysteine. S-Adenosyl-L-homocysteine + H2O <=> S-Ribosyl-L-homocysteine + Adenine (R00194, EC 3.2.2.9). Catalysed by adenosylhomocysteine nucleosidase: Plabr_3973.
* Methanethiol => L-Methionine. O-Acetyl-L-homoserine + Methanethiol <=> L-Methionine + Acetate (R00651, EC 2.5.1.49). Catalysed by O-acetylhomoserine (thiol)-lyase: Plabr_1067.
* L-Homocysteine => L-Methionine. S-Methyl-L-methionine + L-Homocysteine <=> 2 L-Methionine (R11063, EC 2.1.1.10). Catalysed by homocysteine S-methyltransferase: Plabr_0112.
* L-Homoserine => O-Acetyl-L-homoserine. Acetyl-CoA + L-Homoserine <=> CoA + O-Acetyl-L-homoserine (R01776, EC 2.3.1.31). Catalysed by homoserine O-acetyltransferase/O-succinyltransferase: Plabr_4560.
* O-Acetyl-L-homoserine => L-Homocysteine. O-Acetyl-L-homoserine + Hydrogen sulfide <=> L-Homocysteine + Acetate (R01287, EC 2.5.1.49). Catalysed by O-acetylhomoserine (thiol)-lyase: Plabr_1067.
* O-Acetyl-L-homoserine => L-Homocysteine. O-Acetyl-L-homoserine + Thiosulfate + Thioredoxin + H+ <=> L-Homocysteine + Sulfite + Thioredoxin disulfide + Acetate (R02026). Catalysed by cystathionine gamma-synthase: Plabr_4376; O-acetylhomoserine (thiol)-lyase: Plabr_1067.
* O-Acetyl-L-homoserine => L-Cystathionine. O-Acetyl-L-homoserine + L-Cysteine <=> L-Cystathionine + Acetate (R03217, EC 2.5.1.48). Catalysed by cystathionine gamma-synthase: Plabr_4376.
* O-Succinyl-L-homoserine => 2-Oxobutanoate. O-Succinyl-L-homoserine + H2O <=> 2-Oxobutanoate + Succinate + Ammonia (R00999, EC 2.5.1.48). Catalysed by cystathionine gamma-synthase: Plabr_4376.
* 2-Oxobutanoate <=> (S)-2-Aminobutanoate. (S)-2-Aminobutanoate + 2-Oxoglutarate <=> 2-Oxobutanoate + L-Glutamate (R10991, EC 2.6.1.42). Catalysed by branched-chain amino acid aminotransferase: Plabr_2136, Plabr_3516.
* O-Succinyl-L-homoserine => L-Homocysteine. O-Succinyl-L-homoserine + Hydrogen sulfide <=> L-Homocysteine + Succinate (R01288, EC 2.5.1.48). Catalysed by cystathionine gamma-synthase: Plabr_4376.
* 3-Sulfino-L-alanine => 3-Sulfinylpyruvate. 3-Sulfino-L-alanine + 2-Oxoglutarate <=> 3-Sulfinylpyruvate + L-Glutamate (R02619, EC 2.6.1.1). Catalysed by aspartate aminotransferase: Plabr_3956.
* Mercaptopyruvate => Pyruvate. Mercaptopyruvate + Thioredoxin <=> Hydrogen sulfide + Pyruvate + Thioredoxin disulfide (R03105, EC 2.8.1.2). Catalysed by thiosulfate/3-mercaptopyruvate sulfurtransferase: Plabr_4140.
* L-Cysteine <=> Mercaptopyruvate. L-Cysteine + 2-Oxoglutarate <=> Mercaptopyruvate + Glutamate (R00896, EC 2.6.1.1). Catalysed by aspartate aminotransferase: Plabr_3956.
* L-Cysteate <=> 3-Sulfopyruvate. L-Cysteate + 2-Oxoglutarate <=> 3-Sulfopyruvate + L-Glutamate (R02433, EC 2.6.1.1). Catalysed by aspartate aminotransferase: Plabr_3956.
* L-Serine => Dehydroalanine. L-Serine <=> Dehydroalanine + H2O (R00590, EC 4.3.1.17). Catalysed by L-serine dehydratase: Plabr_1825.
* O-Phospho-L-serine <=> 3-Phosphonooxypyruvate. O-Phospho-L-serine + 2-Oxoglutarate <=> 3-Phosphonooxypyruvate + L-Glutamate (R04173, EC 2.6.1.52). Catalysed by phosphoserine aminotransferase: Plabr_0485.
* 3-Phosphonooxypyruvate <=> 3-Phospho-D-glycerate. 3-Phospho-D-glycerate + NAD+ <=> 3-Phosphonooxypyruvate + NADH + H+ (R01513, EC 1.1.1.95). Catalysed by D-3-phosphoglycerate dehydrogenase / 2-oxoglutarate reductase: Plabr_0536.
* O-Phospho-L-serine => L-Cysteine. O-Phospho-L-serine + Hydrogen sulfide <=> L-Cysteine + Orthophosphate (R07274, EC 2.5.1.47). Catalysed by cysteine synthase: Plabr_4780.
* (2R)-3-Sulfolactate <=> 3-Sulfopyruvate. (2R)-3-Sulfolactate + NAD+ <=> 3-Sulfopyruvate + NADH + H+ (R07136, EC 1.1.1.37). Catalysed by malate dehydrogenase: Plabr_2919.

Modules complete in this genome
* Cysteine biosynthesis, serine => cysteine (M00021)
